Glycogen biosynthesis in Treponema peruense

Class: Glycan biosynthesis. Proteins placed by automatic annotation (unreviewed entries).

Member: starch synthase (EC 2.4.1.21). Genes: glgA (IWA51_06340, A0A7T3V3T6)
  [(1->4)-alpha-D-glucosyl](n) + ADP-alpha-D-glucose = [(1->4)-alpha-D-glucosyl](n+1) + ADP + H(+) [RHEA:18189]
